Hopanoid biosynthesis in Sphingomonas populi

Class: Secondary metabolite biosynthesis. Proteins placed by automatic annotation (unreviewed entries).

Other members. Genes: shc (EWE75_04120, A0A4V2DDQ9)
